L-valine degradation in Haematobacter genomosp. 1

Class: Amino-acid degradation. Proteins placed by automatic annotation (unreviewed entries).

Member: 3-hydroxyisobutyrate dehydrogenase (EC 1.1.1.31). Genes: mmsB (CDV49_07385, A0A212AD48)
  3-hydroxy-2-methylpropanoate + NAD(+) = 2-methyl-3-oxopropanoate + NADH + H(+) [RHEA:17681]
